Organism: Juglans regia

Inferred computationally, by protein orthology, from the curated rice pathway; names of forms and residue numbers follow that pathway's proteins.

Steps:

Step 1. malonyl-CoA+(E)-cinnamoyl-CoA->pinocembrin chalcone+coenzyme A+CO2
Reaction: 3 Mal-CoA + (E)-cinnamoyl-CoA => pinocembrin chalcone + 3 CO2 + 4 CoA-SH
Takes place in: cytosol
Catalysed by: Homologues of chalcone synthase (LOC_OS11G32650.1), acyltransferase activity (EC 2.3)
Where:
  Mal-CoA = malonyl-CoA(5-)
  CoA-SH = coenzyme A(4-)
  Homologues of chalcone synthase (LOC_OS11G32650.1) = any of LOC108992049, LOC109001281

Members (2): LOC108992049, LOC109001281

Pathway: Pinobanksin biosynthesis
Plant Reactome R-JRE-1119513; GO: flavonoid biosynthetic process (GO:0009813)

Parent pathway: Secondary metabolism